AMP biosynthesis via salvage pathway in Parasphingorhabdus halotolerans

Class: Purine metabolism. Proteins placed by automatic annotation (unreviewed entries).

Sub-pathway: AMP from ADP
Step 1 of 1: adenylate kinase (EC 2.7.4.3). Genes: adk (HF685_07890, A0A6H2DLY4)
  AMP + ATP = 2 ADP [RHEA:12973]

Sub-pathway: AMP from adenine
Step 1 of 1: adenine phosphoribosyltransferase (EC 2.4.2.7). Genes: apt (HF685_13040, A0A6H2DPH5)
  AMP + diphosphate = 5-phospho-alpha-D-ribose 1-diphosphate + adenine [RHEA:16609]
